MapMan bin: Coenzyme metabolism > S-adenosyl methionine (SAM) cycle > S-adenosyl methionine synthetase
Species: Digitaria exilis
Database: MapMan bin assignment (PLAZA 5.0)
Identifier: 7.3.1
Parent bin: Coenzyme metabolism > S-adenosyl methionine (SAM) cycle

Genes assigned to this bin (2):
- Dexi3B01G0010590
- Dexi3A01G0010410
